Organism: Populus trichocarpa
Source: PoplarCyc Gramene table (computationally predicted pathway/genome database)

Reaction steps:
1. Cu2+ [in] + ATP [in] + H2O [in] => Cu2+ [out] + ADP [in] + phosphate [in] + H+ [in] (EC 3.6.3.4)
   enzyme: Cu2+-exporting ATPase, encoded by GDPS-52780, GDPS-47512, GDPS-45764, GDPS-51270, GDPS-47599, GDPS-53104, GDPS-49054, GDPS-46985, GDPS-48689, GDPS-52029, GDPS-47773

Genes (11): GDPS-52780, GDPS-47512, GDPS-45764, GDPS-51270, GDPS-47599, GDPS-53104, GDPS-49054, GDPS-46985, GDPS-48689, GDPS-52029, GDPS-47773

Pathway name: copper transport II

Identifier: PWY-6137
Synonyms: copper transport in roots
Pathway class: Transport
Evidence in the reference record: experimental
References: PMID 18701674

Summary (from the reference record of this pathway):
Copper is an important element that particpates in a number of enzymatic reactions; in photorespiration, elctron transport, in ethylene signalling and many other metabolic processes that have copper containing enzymes catalyzing various reactions [PMID 18701674]. A number P-Type ATPases have been characterized in plant species that regulate Cu2+. The Cu2+ homeostasis has been studied in different organs of Arabidopsis thaliana, and the Cu2+ regulation in shoots is shown in copper transport I. In the above copper transport II, the Cu2+ accumulation, tolerance and avoidance of toxicity that occurs in roots of Arabidopsis thaliana is known to be distinct from copper transport I. Attempts to breed Cu2+ tolerant varietes has been taken up and the genetic mechanism underlying Cu2+ regulation understood so that it can be transferred to commericially important plants, in addition to being used in land reclaimation projects of areas that have become contaminated due to high concentrations of heavy metals [PMID 18701674].
